A KEGG organism pathway
Organism: Xenopus tropicalis (tropical clawed frog) (Eukaryotes > Animals > Amphibians > Anura)
Derived from the reference map by orthology, which does not show that the pathway is active here.

Interactions and regulation (reference wiring, genes placed by orthology):
- 116407931 [TRIM25] activates rigi by ubiquitination.
- rigi activates mavs.
- mavs binds traf3, tradd, traf2 and traf6.
- tradd binds traf3, tank and the complex of fadd + ripk1.
- traf3 binds tank.
- traf2 activates map3k7.
- map3k7 indirectly activates nfkb1/rela and mapk14 group (mapk14, mapk12, mapk11, mapk13, mapk12 (provisional)).
- nfkb1/rela induces expression of ifn4/116408033 [IFNA]/116407924 [IFNA], cxcl8a.2 group (cxcl8a.2, cxcl8a, cxcl2, cxcl8b.2, cxcl8b), tnf, il12a/il12b2/il12b and cxcl9/cxcl10/cxcl11.
- traf6 activates map3k1.
- map3k1 indirectly activates nfkb1/rela, mapk10/mapk8 and mapk14 group.
- cyld/100488183 [CYLD]/100489307 [CYLD] inhibits rigi.
- rnf125 inhibits rigi by ubiquitination.
- The complex of atg5 + atg12 binds rigi and mavs.
- sting1 binds mavs.
- sike1 inhibits ikbke.
- ddx3x binds tbk1.
- pin1 binds irf3.
- irf3 induces expression of ifn4/116408033 [IFNA]/116407924 [IFNA].
- adar inhibits RNA.
- dhx58 inhibits rigi.
- dhx58 activates ifih1.
- ifih1 activates mavs.
- tkfc inhibits ifih1.
- rnf125 inhibits ifih1 by ubiquitination.
- znfx1/znfx1.2 activates mavs.
- nlrx1 inhibits mavs.
- otud5 inhibits traf3.
- The complex of tank + azi2 + tbkbp1 activates ikbkg.
- The complex of ikbke + tbk1 + ikbkg activates irf3 and irf7 by phosphorylation.
- irf7 induces expression of ifn4/116408033 [IFNA]/116407924 [IFNA].
- fadd activates the complex of casp8 + casp10.
- The complex of casp8 + casp10 indirectly activates the complex of chuk + ikbkb + ikbkg.
- ikbkb phosphorylates nfkbia.
- nfkbia dissociates from nfkb1/rela.

Genes:
- rigi (100495207): probable ATP-dependent RNA helicase DDX58 isoform X2 [K12646; EC 5.6.2.6]
- ifih1 (100488298): interferon-induced helicase C domain-containing protein 1 isoform X2 [K12647; EC 5.6.2.6]
- znfx1 (100486840): NFX1-type zinc finger-containing protein 1 [K27391]
- znfx1.2 (100494665): NFX1-type zinc finger-containing protein 1 isoform X1 [K27391]
- mavs (100485829): mitochondrial antiviral-signaling protein isoform X1 [K12648]
- dhx58 (100492559): probable ATP-dependent RNA helicase DHX58 isoform X1 [K12649; EC 5.6.2.6]
- traf3 (100498216): TNF receptor-associated factor 3 isoform X1 [K03174]
- tank (100486218): TRAF family member-associated NF-kappa-B activator [K12650]
- azi2 (100487986): 5-azacytidine-induced protein 2 isoform X1 [K12651]
- tbkbp1 (100496177): TANK-binding kinase 1-binding protein 1 [K12652]
- ikbkg (100145270): NF-kappa-B essential modulator [K07210]
- tbk1 (100216212): serine/threonine-protein kinase TBK1 [K05410; EC 2.7.11.10]
- ikbke (100487744): inhibitor of nuclear factor kappa-B kinase subunit epsilon isoform X1 [K07211; EC 2.7.11.10]
- irf3 (101734275): interferon regulatory factor 3 [K05411]
- irf7 (100496395): interferon regulatory factor 7 [K09447]
- ifn4 (105945198): interferon beta [K05414]
- 116408033: interferon omega-1-like [K05414]
- 116407924: interferon alpha-3-like [K05414]
- tradd (100494283): tumor necrosis factor receptor type 1-associated DEATH domain protein [K03171]
- fadd (100379789): FAS-associated death domain protein [K02373]
- ripk1 (779958): receptor-interacting serine/threonine-protein kinase 1 [K02861; EC 2.7.11.1]
- casp8 (100495471): caspase-8 [K04398; EC 3.4.22.61]
- casp10 (548432): caspase-10 [K04400; EC 3.4.22.63]
- chuk (549654): inhibitor of nuclear factor kappa-B kinase subunit alpha [K04467; EC 2.7.11.10]
- ikbkb (448125): inhibitor of nuclear factor kappa-B kinase subunit beta [K07209; EC 2.7.11.10]
- nfkbia (448138): NF-kappa-B inhibitor alpha [K04734]
- nfkb1 (100486083): nuclear factor NF-kappa-B p105 subunit isoform X1 [K02580]
- rela (407869): transcription factor p65 [K04735]
- traf2 (100494415): TNF receptor-associated factor 2 [K03173; EC 2.3.2.27]
- map3k7 (100101764): mitogen-activated protein kinase kinase kinase 7 [K04427; EC 2.7.11.25]
- traf6 (493524): TNF receptor-associated factor 6 [K03175; EC 2.3.2.27]
- map3k1 (100490504): mitogen-activated protein kinase kinase kinase 1 isoform X1 [K04416; EC 2.7.11.25]
- mapk10 (779515): mitogen-activated protein kinase 10 isoform 2 [K04440; EC 2.7.11.24]
- mapk8 (100170194): mitogen-activated protein kinase 8 [K04440; EC 2.7.11.24]
- mapk14 (448296): mitogen-activated protein kinase 14 [K04441; EC 2.7.11.24]
- mapk12 (549834): mitogen-activated protein kinase 12 [K04441; EC 2.7.11.24]
- mapk11 (100101766): mitogen-activated protein kinase 11 [K04441; EC 2.7.11.24]
- mapk13 (100144715): mitogen-activated protein kinase 13 [K04441; EC 2.7.11.24]
- mapk12 (provisional) (100145045): mitogen-activated protein kinase 12 [K04441; EC 2.7.11.24]
- cxcl8a.2 (100498389): interleukin-8 [K10030]
- cxcl8a (100498551): interleukin-8 [K10030]
- cxcl2 (100498017): interleukin-8 [K10030]
- cxcl8b.2 (100498234): interleukin-8 [K10030]
- cxcl8b (101730379): interleukin-8 [K10030]
- tnf (100134991): tumor necrosis factor [K03156]
- il12a (101734580): interleukin-12 subunit alpha [K05406]
- il12b2 (100493914): interleukin-12 subunit beta [K05425]
- il12b (116409688): interleukin-12 subunit beta isoform X1 [K05425]
- cxcl9 (100490108): C-X-C motif chemokine 11-1 [K12671]
- cxcl10 (100490277): C-X-C motif chemokine 10 [K12671]
- cxcl11 (100490785): C-X-C motif chemokine 11-1 [K12671]
- adar (100493195): double-stranded RNA-specific adenosine deaminase isoform X1 [K12968; EC 3.5.4.37]
- 116407931: E3 ubiquitin/ISG15 ligase TRIM25-like [K10652; EC 2.3.2.27]
- cyld (100144739): ubiquitin carboxyl-terminal hydrolase CYLD [K08601; EC 3.4.19.12]
- 100488183: ubiquitin carboxyl-terminal hydrolase CYLD [K08601; EC 3.4.19.12]
- 100489307: ubiquitin carboxyl-terminal hydrolase CYLD isoform X1 [K08601; EC 3.4.19.12]
- rnf125 (100493643): E3 ubiquitin-protein ligase RNF125 [K12170; EC 2.3.2.27]
- atg5 (549199): autophagy protein 5 [K08339]
- atg12 (100493403): ubiquitin-like protein ATG12 [K08336]
- nlrx1 (100489572): NLR family member X1 [K12653]
- sting1 (100127621): stimulator of interferon genes protein [K12654]
- otud5 (448134): OTU domain-containing protein 5 [K12655; EC 3.4.19.12]
- sike1 (496965): suppressor of IKBKE 1 [K12656]
- ddx3x (394804): ATP-dependent RNA helicase DDX3X [K11594; EC 5.6.2.7]
- pin1 (493472): peptidyl-prolyl cis-trans isomerase NIMA-interacting 1 [K09578; EC 5.2.1.8]
- tkfc (779584): triokinase/FMN cyclase isoform X1 [K00863; EC 2.7.1.28, 2.7.1.29, 4.6.1.15]

Compounds on the reference map, across all species:
RNA

The pathway described above: RIG-I-like receptor signaling pathway - Xenopus tropicalis (tropical clawed frog)
KEGG pathway xtr04622
Class: Organismal Systems > Immune system

Specific families of pattern recognition receptors are responsible for detecting viral pathogens and generating innate immune responses. Non-self RNA appearing in a cell as a result of intracellular viral replication is recognized by a family of cytosolic RNA helicases termed RIG-I-like receptors (RLRs). The RLR proteins include RIG-I, MDA5, and LGP2 and are expressed in both immune and nonimmune cells. Upon recognition of viral nucleic acids, RLRs recruit specific intracellular adaptor proteins to initiate signaling pathways that lead to the synthesis of type I interferon and other inflammatory cytokines, which are important for eliminating viruses.

Related pathways:
- MAPK signaling pathway; Ubiquitin mediated proteolysis; Apoptosis

References:
- Yoneyama M et al. The RNA helicase RIG-I has an essential function in double-stranded RNA-induced innate antiviral responses. Nat Immunol 5:730-7 (2004) doi:10.1038/ni1087
- Takeuchi O and Akira S. MDA5/RIG-I and virus recognition. Curr Opin Immunol 20:17-22 (2008) doi:10.1016/j.coi.2008.01.002
- Yoneyama M and Fujita T. RNA recognition and signal transduction by RIG-I-like receptors. Immunol Rev 227:54-65 (2009) doi:10.1111/j.1600-065X.2008.00727.x
- Nakhaei P et al. RIG-I-like receptors: sensing and responding to RNA virus infection. Semin Immunol 21:215-22 (2009) doi:10.1016/j.smim.2009.05.001
- Moore CB and Ting JP. Regulation of mitochondrial antiviral signaling pathways. Immunity 28:735-9 (2008) doi:10.1016/j.immuni.2008.05.005
- Barral PM et al. Functions of the cytoplasmic RNA sensors RIG-I and MDA-5: key regulators of innate immunity. Pharmacol Ther 124:219-34 (2009) doi:10.1016/j.pharmthera.2009.06.012
- Schlee M et al. Approaching the RNA ligand for RIG-I? Immunol Rev 227:66-74 (2009) doi:10.1111/j.1600-065X.2008.00724.x
- Saito T and Gale M Jr. Differential recognition of double-stranded RNA by RIG-I-like receptors in antiviral immunity. J Exp Med 205:1523-7 (2008) doi:10.1084/jem.20081210
- Kawai T and Akira S. Toll-like receptor and RIG-I-like receptor signaling. Ann N Y Acad Sci 1143:1-20 (2008) doi:10.1196/annals.1443.020
- Michallet MC et al. TRADD protein is an essential component of the RIG-like helicase antiviral pathway. Immunity 28:651-61 (2008) doi:10.1016/j.immuni.2008.03.013
- Yoshida R et al. TRAF6 and MEKK1 play a pivotal role in the RIG-I-like helicase antiviral pathway. J Biol Chem 283:36211-20 (2008) doi:10.1074/jbc.M806576200
- Mikkelsen SS et al. RIG-I-mediated activation of p38 MAPK is essential for viral induction of interferon and activation of dendritic cells: dependence on TRAF2 and TAK1. J Biol Chem 284:10774-82 (2009) doi:10.1074/jbc.M807272200
- Liu G and Gack MU. Distinct and Orchestrated Functions of RNA Sensors in Innate Immunity. Immunity 53:26-42 (2020) doi:10.1016/j.immuni.2020.03.017
